Lanosterol biosynthesis in Balaenoptera musculus

Class: Terpene metabolism. Proteins placed by automatic annotation (unreviewed entries).

Sub-pathway: lanosterol from farnesyl diphosphate
Step 1 of 3: squalene synthase (EC 2.5.1.21). Genes: FDFT1 (A0A8B8XQ54)
  2 (2E,6E)-farnesyl diphosphate + NADPH + H(+) = squalene + 2 diphosphate + NADP(+) [RHEA:32295]
  2 (2E,6E)-farnesyl diphosphate + NADH + H(+) = squalene + 2 diphosphate + NAD(+) [RHEA:32299]
  presqualene diphosphate + NADH + H(+) = squalene + diphosphate + NAD(+) [RHEA:22228]
  2 (2E,6E)-farnesyl diphosphate = presqualene diphosphate + diphosphate [RHEA:22672]
  presqualene diphosphate + NADPH + H(+) = squalene + diphosphate + NADP(+) [RHEA:22232]
Step 1 of 3: squalene synthase (EC 2.5.1.21). Genes: FDFT1 (A0A8B8XQ64)
  2 (2E,6E)-farnesyl diphosphate + NADH + H(+) = squalene + 2 diphosphate + NAD(+) [RHEA:32299]
  2 (2E,6E)-farnesyl diphosphate + NADPH + H(+) = squalene + 2 diphosphate + NADP(+) [RHEA:32295]
  presqualene diphosphate + NADH + H(+) = squalene + diphosphate + NAD(+) [RHEA:22228]
  2 (2E,6E)-farnesyl diphosphate = presqualene diphosphate + diphosphate [RHEA:22672]
  presqualene diphosphate + NADPH + H(+) = squalene + diphosphate + NADP(+) [RHEA:22232]
Step 1 of 3: squalene synthase (EC 2.5.1.21). Genes: FDFT1 (A0A8B8XQ59)
  2 (2E,6E)-farnesyl diphosphate + NADH + H(+) = squalene + 2 diphosphate + NAD(+) [RHEA:32299]
  2 (2E,6E)-farnesyl diphosphate + NADPH + H(+) = squalene + 2 diphosphate + NADP(+) [RHEA:32295]
  presqualene diphosphate + NADPH + H(+) = squalene + diphosphate + NADP(+) [RHEA:22232]
  presqualene diphosphate + NADH + H(+) = squalene + diphosphate + NAD(+) [RHEA:22228]
  2 (2E,6E)-farnesyl diphosphate = presqualene diphosphate + diphosphate [RHEA:22672]
Step 2 of 3: squalene monooxygenase (EC 1.14.14.17). Genes: SQLE (A0A8C0I4S5)
  squalene + reduced [NADPH--hemoprotein reductase] + O2 = (S)-2,3-epoxysqualene + oxidized [NADPH--hemoprotein reductase] + H2O + H(+) [RHEA:25282]
